DTDP-L-rhamnose biosynthesis in Melittangium boletus DSM 14713

Class: Carbohydrate biosynthesis. Proteins placed by automatic annotation (unreviewed entries).

Member: dTDP-4-dehydrorhamnose 3,5-epimerase (EC 5.1.3.13). Genes: MEBOL_007976 (A0A250IT81)
  dTDP-4-dehydro-6-deoxy-alpha-D-glucose = dTDP-4-dehydro-beta-L-rhamnose [RHEA:16969]
Member: dTDP-4-dehydrorhamnose reductase (EC 1.1.1.133). Genes: MEBOL_000777 (A0A250I659), MEBOL_007978 (A0A250IRU1)
  dTDP-beta-L-rhamnose + NADP(+) = dTDP-4-dehydro-beta-L-rhamnose + NADPH + H(+) [RHEA:21796]
